Coenzyme metabolism > iron-sulfur cluster assembly machinery > cytosolic CIA system > assembly phase
Marchantia polymorpha, MapMan bin assignment (MapMan store resource 538)

Identifier: 7.11.3.1
Parent bin: Coenzyme metabolism > iron-sulfur cluster assembly machinery > cytosolic CIA system
Child terms with annotated genes: Coenzyme metabolism > iron-sulfur cluster assembly machinery > cytosolic CIA system > assembly phase > electron donor complex (2); Coenzyme metabolism > iron-sulfur cluster assembly machinery > cytosolic CIA system > assembly phase > scaffold protein (NBP35) (1); Coenzyme metabolism > iron-sulfur cluster assembly machinery > cytosolic CIA system > assembly phase > glutaredoxin maturation factor (GRXS17) (1); Coenzyme metabolism > iron-sulfur cluster assembly machinery > cytosolic CIA system > assembly phase > redox-dependent regulator (BolA2) (1)

Coenzyme metabolism > iron-sulfur cluster assembly machinery > cytosolic CIA system > assembly phase > electron donor complex (2):
mapoly0032s0120, mapoly0012s0011

Coenzyme metabolism > iron-sulfur cluster assembly machinery > cytosolic CIA system > assembly phase > scaffold protein (NBP35) (1):
mapoly0071s0001

Coenzyme metabolism > iron-sulfur cluster assembly machinery > cytosolic CIA system > assembly phase > glutaredoxin maturation factor (GRXS17) (1):
- mapoly0188s0015

Coenzyme metabolism > iron-sulfur cluster assembly machinery > cytosolic CIA system > assembly phase > redox-dependent regulator (BolA2) (1):
mapoly0023s0156
